Target: SESTD1
Organism: Homo sapiens
Evidence: text mining, prediction, high-throughput screens or automatic expansion of pathway diagrams; not curated as such by hand
Identifier: Q86VW0
Protein name: SEC14 domain and spectrin repeat-containing protein 1

Text-mined or predicted regulation:
Transcription factors without a cited paper, each regulates transcription of SESTD1: CEBPA, CTCF, E2F4, EGR1, FOS, FOXA1, GATA2, GATA3, HNF4A, STAT1, TFAP2C [PAZAR, DoRothEA confidence D]; DUX4, EHF, ELF3, HMGN3, HNF1B, KLF6, PPARG, TERF1 [ReMap, DoRothEA confidence D]